One subsystem of EMBL GEMs Arenibacter latericius DSM 15913, a genome-scale metabolic model of Arenibacter latericius DSM 15913: 20 reactions and 21 genes.
The model file names no subsystems; reactions are grouped by the subsystem or pathway that their identifiers have in BiGG, VMH, KEGG or MetaCyc, so a group may be only a fragment of its pathway.

- D-Erythrose 4-phosphate + H2O + Phosphoenolpyruvate -> 2-Dehydro-3-deoxy-D-arabino-heptonate 7-phosphate + Phosphate in the cytosol. 3-deoxy-D-arabino-heptulosonate 7-phosphate synthetase (EC 2.5.1.54), encoded by WP_026808477.1.
- 2-Dehydro-3-deoxy-D-arabino-heptonate 7-phosphate -> 3-Dehydroquinate + Phosphate in the cytosol. 3-dehydroquinate synthase (EC 4.2.3.4), encoded by WP_026809766.1 or WP_026810823.1.
- 3-Dehydroquinate -> 3-Dehydroshikimate + H2O in the cytosol. 3-dehydroquinate dehydratase, irreversible (EC 4.2.1.10), encoded by WP_026809676.1.
- 3-Dehydroshikimate + H+ + NADPH <-> NADP+ + Shikimate in the cytosol. Shikimate dehydrogenase (EC 1.1.1.282), encoded by WP_026809046.1.
- ATP + Shikimate -> ADP + H+ + Shikimate 5-phosphate in the cytosol. Shikimate kinase (EC 2.7.1.71), encoded by WP_084148772.1.
- Phosphoenolpyruvate + Shikimate 5-phosphate <-> 5-O-(1-Carboxyvinyl)-3-phosphoshikimate + Phosphate in the cytosol. 3-phosphoshikimate 1-carboxyvinyltransferase (EC 2.5.1.19), encoded by WP_026808472.1.
- 5-O-(1-Carboxyvinyl)-3-phosphoshikimate -> Chorismate + Phosphate in the cytosol. Chorismate synthase (EC 4.2.3.5), encoded by WP_026810293.1.
- Chorismate + L-Glutamine -> Anthranilate + L-Glutamate + H+ + Pyruvate in the cytosol. Anthranilate synthase (EC 4.1.3.27), encoded by WP_026811392.1 or WP_026811394.1.
- Anthranilate + 5-Phospho-alpha-D-ribose 1-diphosphate -> Diphosphate + N-(5-Phospho-D-ribosyl)anthranilate in the cytosol. Anthranilate phosphoribosyltransferase (EC 2.4.2.18), encoded by WP_026811392.1 or WP_026811394.1.
- N-(5-Phospho-D-ribosyl)anthranilate -> 1-(2-Carboxyphenylamino)-1-deoxy-D-ribulose 5-phosphate in the cytosol. Phosphoribosylanthranilate isomerase (irreversible) (EC 5.3.1.24), encoded by WP_026811390.1.
- 1-(2-Carboxyphenylamino)-1-deoxy-D-ribulose 5-phosphate + H+ -> C'-(3-Indolyl)-glycerol 3-phosphate + CO2 + H2O in the cytosol. Indole-3-glycerol-phosphate synthase (EC 4.1.1.48), encoded by WP_026811391.1.
- C'-(3-Indolyl)-glycerol 3-phosphate + L-Serine -> Glyceraldehyde 3-phosphate + H2O + L-Tryptophan in the cytosol. Tryptophan synthase (indoleglycerol phosphate) (EC 4.2.1.20), encoded by WP_026811388.1 or (WP_026811249.1 and WP_026811388.1) or (WP_026811388.1 and WP_026811389.1).
- C'-(3-Indolyl)-glycerol 3-phosphate -> Glyceraldehyde 3-phosphate + Indole in the cytosol. Tryptophan synthase (indoleglycerol phosphate) (EC 4.2.1.20), encoded by WP_026811388.1.
- Indole + L-Serine -> H2O + L-Tryptophan in the cytosol. Tryptophan synthase (indole) (EC 4.2.1.20), encoded by WP_026811249.1 or WP_026811389.1.
- 2-Oxoglutarate + L-Phenylalanine <-> L-Glutamate + Phenylpyruvate in the cytosol. Phenylalanine transaminase (EC 2.6.1.9), encoded by WP_026808479.1 or WP_026810508.1 or WP_026811357.1 or WP_026811714.1.
- 2-Oxoglutarate + L-Tyrosine <-> 3-(4-Hydroxyphenyl)pyruvate + L-Glutamate in the cytosol. Tyrosine transaminase (EC 2.6.1.1, 2.6.1.5, 2.6.1.57), encoded by WP_026808479.1 or WP_026811357.1 or WP_026811714.1.
- CoA + Phenylpyruvate + Ferredoxin (oxidized form 4:2) <-> CO2 + H+ + Phenylacetyl-CoA + Ferredoxin (reduced form 4:2) in the cytosol. Indolepyruvate ferredoxin oxidoreductase (phenylpyvurate), no gene assigned.
- Chorismate -> Prephenate in the cytosol. Chorismate mutase (EC 5.4.99.5), encoded by WP_026808477.1 or WP_026808480.1.
- NAD+ + Prephenate -> 3-(4-Hydroxyphenyl)pyruvate + CO2 + NADH in the cytosol. Prephenate dehydrogenase (EC 1.3.1.12), encoded by WP_026808478.1.
- H+ + Prephenate -> CO2 + H2O + Phenylpyruvate in the cytosol. Prephenate dehydratase (EC 4.2.1.91), encoded by WP_026808480.1.

Subsystem: Tyrosine, Tryptophan, and Phenylalanine Metabolism